MapMan bin: Vesicle trafficking > post-Golgi trafficking > vesicle tethering > RAB5-RAB7-dependent pathway > RAB5 canonical effector (EREX)
Species: Acer truncatum
Database: MapMan bin assignment (PLAZA 5.0)
Identifier: 22.3.4.5.3
Parent bin: Vesicle trafficking > post-Golgi trafficking > vesicle tethering > RAB5-RAB7-dependent pathway

Genes assigned to this bin (2):
- Atru.chr1.2893
- Atru.chr7.2446
